# Bacterial chemotaxis - Alkalicoccobacillus gibsonii
KEGG pathway bgi02030
Organism: Alkalicoccobacillus gibsonii (Prokaryotes > Bacteria > Bacilli > Alkalicoccobacillus)
Genes are placed on KEGG's reference pathway by orthology. The organism may not use every step.
Class: Cellular Processes > Cell motility

[Interactions and regulation (reference wiring, genes placed by orthology)]
  BGM20_02610 [cheA] activates BGM20_02560 [cheY]/BGM20_03505 [cheY], BGM20_02605 [cheB] and BGM20_01375 [cheV] by phosphorylation.
  BGM20_02605 [cheB] activates and inhibits BGM20_09700 [mcp] group (BGM20_09700 [mcp], BGM20_09705 [mcp], BGM20_09710 [mcp], BGM20_01340 [mcp], BGM20_10985 [mcp], BGM20_16785 [mcp], BGM20_03875 [mcp]) by demethylation.
  BGM20_09700 [mcp] group activates the complex of BGM20_02615 [cheW] + BGM20_02610 [cheA].
  BGM20_02560 [cheY]/BGM20_03505 [cheY] acts indirectly on the complex of BGM20_02555 [fliN] + BGM20_02550 [fliM] + BGM20_02500 [fliG].
  BGM20_02560 [cheY]/BGM20_03505 [cheY] dissociates from BGM20_02620 [cheC].
  BGM20_02620 [cheC] binds BGM20_02625 [cheD].
  BGM20_02625 [cheD] activates BGM20_09700 [mcp] group.
  The complex of BGM20_02555 [fliN] + BGM20_02550 [fliM] + BGM20_02500 [fliG] acts indirectly on the complex of BGM20_08830 [motA]/BGM20_01185 [motA] + BGM20_08825 [motB]/BGM20_01180 [motB].
  BGM20_05075 [cheR] activates and inhibits BGM20_09700 [mcp] group by methylation.
  BGM20_02555 [fliN] inhibits BGM20_02560 [cheY]/BGM20_03505 [cheY] by dephosphorylation.
  D-Ribose activates BGM20_12160 [rbsB].

[Genes]
  BGM20_09700: chemotaxis protein [K03406]
  BGM20_09705: chemotaxis protein [K03406]
  BGM20_09710: chemotaxis protein [K03406]
  BGM20_01340: chemotaxis protein [K03406]
  BGM20_10985: chemotaxis protein [K03406]
  BGM20_16785: chemotaxis protein [K03406]
  BGM20_03875: chemotaxis protein [K03406]
  BGM20_12160: D-ribose ABC transporter substrate-binding protein [K10439]
  BGM20_02610: chemotaxis protein CheA [K03407; EC 2.7.13.3]
  BGM20_02615: chemotaxis protein CheW [K03408]
  BGM20_02560: two-component system response regulator [K03413]
  BGM20_03505: two-component system response regulator [K03413]
  BGM20_02620: CheY-P-specific phosphatase CheC [K03410]
  BGM20_02605: chemotaxis response regulator protein-glutamate methylesterase [K03412; EC 3.1.1.61, 3.5.1.44]
  BGM20_01375: chemotaxis protein CheV [K03415]
  BGM20_02625: chemotaxis protein CheD [K03411; EC 3.5.1.44]
  BGM20_05075: chemotaxis protein [K00575; EC 2.1.1.80]
  BGM20_02500: flagellar motor switch protein FliG [K02410]
  BGM20_02550: flagellar motor switch protein FliM [K02416]
  BGM20_02555: flagellar motor switch phosphatase FliY [K02417]
  BGM20_08830: flagellar motor protein MotP [K02556]
  BGM20_01185: flagellar motor protein MotA [K02556]
  BGM20_08825: flagellar motor protein MotS [K02557]
  BGM20_01180: flagellar motor protein MotB [K02557]
